Pyruvate metabolism in unclassified Lachnoclostridium (metagenomic species pangenome msp_0559)
Subsystem of Gut microbiome atlas model msp_0559, a genome-scale metabolic model of unclassified Lachnoclostridium (metagenomic species pangenome msp_0559). It holds 10 reactions.
The model file names no subsystems; reactions are grouped by the subsystem or pathway that their identifiers have in BiGG, VMH, KEGG or MetaCyc, so a group may be only a fragment of its pathway.

- PPi + AMP + Phosphoenolpyruvate → ATP + Phosphate + Pyruvate + H+ in the cytosol. ATP:pyruvate,orthophosphate phosphotransferase (EC 2.7.9.1), no gene assigned.
- CoA + Pyruvate → Acetyl-CoA + Formate in the cytosol. Acetyl-CoA:formate C-acetyltransferase (EC 2.3.1.54), no gene assigned.
- NAD + L-Malate ⇌ NADH + CO2 + Pyruvate in the cytosol. (S)-Malate:NADP+ oxidoreductase(oxaloacetate-decarboxylating) (EC 1.1.1.38, 1.1.1.39, 1.1.1.40, 4.1.1.3), no gene assigned.
- NADP + L-Malate ⇌ NADPH + CO2 + Pyruvate in the cytosol. (S)-Malate:NADP+ oxidoreductase(oxaloacetate-decarboxylating) (EC 1.1.1.38, 1.1.1.39, 1.1.1.40, 4.1.1.3), no gene assigned.
- NADH + Pyruvate + H+ → NAD + D-Lactate in the cytosol. (R)-Lactate:NAD+ oxidoreductase (EC 1.1.1.28), no gene assigned.
- Oxaloacetate + H+ → CO2 + Pyruvate in the cytosol. Oxaloacetate carboxy-lyase (EC 4.1.1.3), no gene assigned.
- H2O + Acetylphosphate → Phosphate + Acetate + 2 H+ in the cytosol. Acetyl phosphate phosphohydrolase (EC 3.6.1.7), no gene assigned.
- H2O + (R)-S-Lactoylglutathione → GSH + H+ + D-Lactate in the cytosol. S-(2-Hydroxyacyl)glutathione hydrolase (EC 3.1.2.6), no gene assigned.
- Phosphoenolpyruvate + NDP → Pyruvate + NTP in the cytosol. NTP:pyruvate O2-phosphotransferase (EC 2.7.1.40), no gene assigned.
- (R)-S-Lactoylglutathione → GSH + 2-Oxopropanal in the cytosol. (R)-S-Lactoylglutathione methylglyoxal-lyase (isomerizing) (EC 4.4.1.5), no gene assigned.